Riboflavin biosynthesis in Marinifilum breve

Class: Cofactor biosynthesis. Proteins placed by automatic annotation (unreviewed entries).

Sub-pathway: 2-hydroxy-3-oxobutyl phosphate from D-ribulose 5-phosphate
Step 1 of 1: 3,4-dihydroxy-2-butanone-4-phosphate synthase (EC 4.1.99.12); GTP cyclohydrolase II (EC 3.5.4.25). Genes: ribBA (DF185_20860, A0A2V3ZRW5)
  D-ribulose 5-phosphate = (2S)-2-hydroxy-3-oxobutyl phosphate + formate + H(+) [RHEA:18457]
  GTP + 4 H2O = 2,5-diamino-6-hydroxy-4-(5-phosphoribosylamino)-pyrimidine + formate + 2 phosphate + 3 H(+) [RHEA:23704]

Sub-pathway: 5-amino-6-(D-ribitylamino)uracil from GTP
Step 2 of 4: diaminohydroxyphosphoribosylaminopyrimidine deaminase (EC 3.5.4.26); 5-amino-6-(5-phosphoribosylamino)uracil reductase (EC 1.1.1.193). Genes: ribD (DF185_20870, A0A2V3ZVK1)
  2,5-diamino-6-hydroxy-4-(5-phosphoribosylamino)-pyrimidine + H2O + H(+) = 5-amino-6-(5-phospho-D-ribosylamino)uracil + NH4(+) [RHEA:21868]
  5-amino-6-(5-phospho-D-ribitylamino)uracil + NADP(+) = 5-amino-6-(5-phospho-D-ribosylamino)uracil + NADPH + H(+) [RHEA:17845]

Sub-pathway: riboflavin from 2-hydroxy-3-oxobutyl phosphate and 5-amino-6-(D-ribitylamino)uracil
Step 1 of 2: 6,7-dimethyl-8-ribityllumazine synthase (EC 2.5.1.78). Genes: ribH (DF185_20855, A0A2V3ZUA3)
  (2S)-2-hydroxy-3-oxobutyl phosphate + 5-amino-6-(D-ribitylamino)uracil = 6,7-dimethyl-8-(1-D-ribityl)lumazine + phosphate + 2 H2O + H(+) [RHEA:26152]
